UMP biosynthesis via de novo pathway in Tianweitania sediminis

Class: Pyrimidine metabolism. Proteins placed by automatic annotation (unreviewed entries).

Sub-pathway: (S)-dihydroorotate from bicarbonate
Step 1 of 3: carbamoyl-phosphate synthase (glutamine-hydrolyzing) (EC 6.3.5.5); glutaminase (EC 3.5.1.2). Genes: carA (J5Y06_11465, A0A8J7QYV0)
  hydrogencarbonate + L-glutamine + 2 ATP + H2O = carbamoyl phosphate + L-glutamate + 2 ADP + phosphate + 2 H(+) [RHEA:18633]
  L-glutamine + H2O = L-glutamate + NH4(+) [RHEA:15889]
Step 1 of 3: carbamoyl-phosphate synthase (glutamine-hydrolyzing) (EC 6.3.5.5); carbamoyl-phosphate synthase (ammonia) (EC 6.3.4.16). Genes: carB (J5Y06_11485, A0A8J7R736)
  hydrogencarbonate + L-glutamine + 2 ATP + H2O = carbamoyl phosphate + L-glutamate + 2 ADP + phosphate + 2 H(+) [RHEA:18633]
  hydrogencarbonate + NH4(+) + 2 ATP = carbamoyl phosphate + 2 ADP + phosphate + 2 H(+) [RHEA:18029]
Step 2 of 3: aspartate carbamoyltransferase (EC 2.1.3.2). Genes: pyrB (J5Y06_19270, A0A8J7R250)
  carbamoyl phosphate + L-aspartate = N-carbamoyl-L-aspartate + phosphate + H(+) [RHEA:20013]

Sub-pathway: orotate from (S)-dihydroorotate (quinone route)
Step 1 of 1: dihydroorotate dehydrogenase (quinone) (EC 1.3.5.2). Genes: pyrD (J5Y06_18210, A0A8J7UMP4)
  (S)-dihydroorotate + a quinone = orotate + a quinol [RHEA:30187]

Sub-pathway: UMP from orotate
Step 1 of 2: orotate phosphoribosyltransferase (EC 2.4.2.10). Genes: pyrE (J5Y06_09840, A0A8J7QZJ4)
  orotidine 5'-phosphate + diphosphate = orotate + 5-phospho-alpha-D-ribose 1-diphosphate [RHEA:10380]
Step 2 of 2: orotidine-5'-phosphate decarboxylase (EC 4.1.1.23). Genes: pyrF (J5Y06_02345, A0A8J7QYD4)
  orotidine 5'-phosphate + H(+) = UMP + CO2 [RHEA:11596]
